MapMan bin: RNA processing > pre-mRNA splicing > intron-lariat-RNA degrading
Species: Avicennia marina
Database: MapMan bin assignment (PLAZA 5.0)
Identifier: 16.2.8
Parent bin: RNA processing > pre-mRNA splicing
Child terms with annotated genes: RNA processing > pre-mRNA splicing > intron-lariat-RNA degrading > intron-lariat-RNA degrading enzyme (DBR1) (1)

RNA processing > pre-mRNA splicing > intron-lariat-RNA degrading > intron-lariat-RNA degrading enzyme (DBR1) (1):
- MSTRG.20476
